L-cysteine biosynthesis in Alkaliphilus oremlandii OhILAs

Class: Amino-acid biosynthesis. Proteins placed by automatic annotation (unreviewed entries).

Sub-pathway: L-cysteine from L-serine
Step 1 of 2: serine O-acetyltransferase (EC 2.3.1.30). Genes: Clos_0468 (A8MLB6)
  L-serine + acetyl-CoA = O-acetyl-L-serine + CoA [RHEA:24560]
Step 2 of 2: cysteine synthase (EC 2.5.1.47). Genes: Clos_0333 (A8ML78)
  O-acetyl-L-serine + hydrogen sulfide = L-cysteine + acetate [RHEA:14829]
